Organism: Natrialba swarupiae. Proteins placed by automatic annotation (unreviewed entries).

Member: trehalose-phosphatase (EC 3.1.3.12). Genes: otsB (FYC77_14155, A0A5D5AHL3)
  alpha,alpha-trehalose 6-phosphate + H2O = alpha,alpha-trehalose + phosphate [RHEA:23420]

Pathway: trehalose biosynthesis (glycan biosynthesis) in Natrialba swarupiae.
